IMP biosynthesis via salvage pathway in Corynebacterium mycetoides

Class: Purine metabolism. Proteins placed by automatic annotation (unreviewed entries).

Sub-pathway: IMP from hypoxanthine
Step 1 of 1: hypoxanthine phosphoribosyltransferase (EC 2.4.2.8). Genes: SAMN04488535_1303 (A0A1G9P3N8)
  IMP + diphosphate = hypoxanthine + 5-phospho-alpha-D-ribose 1-diphosphate [RHEA:17973]
  GMP + diphosphate = guanine + 5-phospho-alpha-D-ribose 1-diphosphate [RHEA:25424]
